Organism: Vibrio aquaticus. Proteins placed by automatic annotation (unreviewed entries).

Sub-pathway: (R)-lactate from methylglyoxal
Step 1 of 2: lactoylglutathione lyase (EC 4.4.1.5). Genes: gloA (EJ063_17765, A0A3S0MHP7)
  (R)-S-lactoylglutathione = methylglyoxal + glutathione [RHEA:19069]
Step 2 of 2: hydroxyacylglutathione hydrolase (EC 3.1.2.6). Genes: gloB (EJ063_10160, A0A432CW94)
  an S-(2-hydroxyacyl)glutathione + H2O = a 2-hydroxy carboxylate + glutathione + H(+) [RHEA:21864]

Pathway: methylglyoxal degradation (secondary metabolite metabolism) in Vibrio aquaticus.
